# Protein modification > phosphorylation > CAMK protein kinase superfamily > protein kinase (CRK)

Organism: Coffea canephora
Source: MapMan bin assignment (PLAZA 5.0)

Genes assigned to this bin (5):
Cc07_g05820, Cc06_g19800, Cc02_g18540, Cc02_g39810, Cc02_g00990

Identifier: 18.4.5.5
Parent bin: Protein modification > phosphorylation > CAMK protein kinase superfamily
